EMBL GEMs Pseudoruegeria marinistellae SF 16: Exchange and demand reactions
Organism: Pseudoruegeria marinistellae SF 16
186 reactions.

Boundary reactions, extracellular space, both ways: D-Glucose; H2O; 1,4-alpha-D-glucan; 2',3'-Cyclic AMP; 2',3'-Cyclic CMP; 2',3'-Cyclic GMP; 2',3'-Cyclic UMP; 2-Dehydro-D-gluconate; H+; 2-Phosphoglycolate; 3,4-Dihydroxy-trans-cinnamate; L-Leucine; 3'-AMP; 3'-cmp; 3'-GMP; 3 Hydroxyphenylacetic acid; 3'-UMP; 4-Hydroxybenzaldehyde; 4-Hydroxybenzoate; L-Alanine; Chloride; Dextrin; L-Arabinose; Acetaldehyde; Acetate; Choline; N-Acetylneuraminate; Phosphate; R Acetoin; Adenosine; Ammonium; L-Cysteine; D-Alanine; L-Glutamine; Glycine; L-Threonine; Cys-Gly; Maltose; Maltotriose; N-Acetyl-D-glucosamine(anhydrous)N-Acetylmuramic acid; D Arabinose; Fe3+; L-Lysine; Ornithine; L-Aspartate; Potassium; L-Proline; Cellobiose; Methanol; Butanol; Butanesulfonate; Butyrate (n-C4:0); Benzaldehyde; Benzoate; Calcium; Choline sulfate; Magnesium; Mn2+; Co2+; Zinc; Succinate; Formate; Cold adapted KDO(2)-lipid (A); Oxalate; CO2; Coniferol; Cu2+; Cu+; Cyanate; O2; L-Glutamate; Cytidine; Diacetyl; Decanoate (n-C10:0); Deoxyribose; D-Serine; D-Galacturonate; Ethanolamine; Ethanol; H2; Fe2+; Enterochelin; Fe-enterobactin; Formamide; D-Fructose; D-Fructuronate; L-Fucose; Sn-Glycero-3-phosphocholine; Sn-Glycero-3-phospho-1-inositol; Glycerophosphoserine; D-Galactose; D-Galactonate; D Galactarate; D-Galactarate; Galactitol; Reduced glutathione; D-Gluconate; D-Glucarate; D-Glucuronate; Beta-1,3/1,4-glucan (Barley, n=6, Glc beta1->3,4 Glc); Beta-1,3/1,4-glucan (Barley, n=4, Glc beta1->3,4 Glc); Glycerol 3-phosphate; Glycine betaine; Glycerol 2-phosphate; Glycerol; Guanosine; Guanine; Hydrogen sulfide; Hexanesulfonate; L-Histidine; 4-Hydroxyphenylacetate; Hypoxanthine; Hexanoate (n-C6:0); Taurine; Indole 3 acetaldehyde; L-Idonate; L-Isoleucine; Myo-Inositol; KDO(2)-lipid IV(A); Alpha L Arabinan; Lactose; Laminaribiose; L-Lyxose; D-Malate; Maltoheptaose; Maltotetraose; D-Mannose 6-phosphate; Mannotetraose; Two linked disacharide pentapeptide murein units (uncrosslinked, middle of chain); Two disacharide linked murein units, pentapeptide crosslinked tetrapeptide (A2pm->D-ala) (middle of chain); Three disacharide linked murein units (pentapeptide crosslinked tetrapeptide (A2pm->D-ala) tetrapeptide corsslinked tetrapeptide (A2pm->D-ala)) (middle of chain); Two disacharide linked murein units, tetrapeptide corsslinked tetrapeptide (A2pm->D-ala) (middle of chain); Three disacharide linked murein units (tetrapeptide crosslinked tetrapeptide (A2pm->D-ala) & tetrapeptide corsslinked tetrapeptide (A2pm->D-ala)) (middle of chain); Two linked disacharide pentapeptide and tetrapeptide murein units (uncrosslinked, middle of chain); Two linked disacharide tetrapeptide murein units (uncrosslinked, middle of chain); Two linked disacharide tetrapeptide and tripeptide murein units (uncrosslinked, middle of chain); Two linked disacharide pentapeptide and tripeptide murein units (uncrosslinked, middle of chain); Melibiose; L-Methionine; Molybdate; Undecaprenyl diphosphate; Methanesulfonate; Nitrite; Nitrate; Nitric oxide; Uridine; Undecaprenyl diphosphate galactose-rhamnose-mannose-abequose-acetyl; Octanoate (n-C8:0); Phenylacetic acid; Phthiocerol dimycocerosate A (Mtb).
Boundary reactions, extracellular space, both ways: Propionate (n-C3:0); 1-Propanol; L-Prolinylglycine; Putrescine; Pyruvate; Sulfate; L-Tyrosine; L-Valine; Raffinose; Ribitol; Spermidine; D-Ribose; L-Rhamnose; Salmochelin-S4-Fe-III; Salmochelin-S4; D-Sorbitol; Sulfite; Sulfur; Sucrose; L-tartrate; Thiamin; Thymine; Toluene; Trehalose; Thiosulfate; Undecaprenyl phosphate; Xanthine; Xylotriose; D-Xylose; Xylobiose.
Boundary reactions, cytosol, leaves the system: 2-Octaprenyl-6-hydroxyphenol; 5'-deoxyribose; Bis-molybdopterin guanine dinucleotide; Heme O; Lipoate (protein bound); Siroheme.